Hexose metabolism in Naja naja

Class: Carbohydrate metabolism. Proteins placed by automatic annotation (unreviewed entries).

Member: aldose 1-epimerase (EC 5.1.3.3). Genes: GALM (A0A8C6V6C5)
  alpha-D-glucose = beta-D-glucose [RHEA:10264]
  alpha-D-galactose = beta-D-galactose [RHEA:28675]
Member: hexokinase (EC 2.7.1.1); glucokinase (EC 2.7.1.2). Genes: HKDC1 (A0A8C6X4M5), HK1 (A0A8C6X4R2), HK3 (A0A8C6Y8E8)
  D-glucose + ATP = D-glucose 6-phosphate + ADP + H(+) [RHEA:17825]
  a D-hexose + ATP = a D-hexose 6-phosphate + ADP + H(+) [RHEA:22740]
Member: hexokinase (EC 2.7.1.1); glucokinase (EC 2.7.1.2). Genes: HK2 (A0A8C6VLD6)
  D-glucose + ATP = D-glucose 6-phosphate + ADP + H(+) [RHEA:17825]
  a D-hexose + ATP = a D-hexose 6-phosphate + ADP + H(+) [RHEA:22740]
  D-fructose + ATP = D-fructose 6-phosphate + ADP + H(+) [RHEA:16125]
Member: hexokinase (EC 2.7.1.1); glucokinase (EC 2.7.1.2). Genes: GCK (A0A8C6X4E7)
  D-glucose + ATP = D-glucose 6-phosphate + ADP + H(+) [RHEA:17825]
  a D-hexose + ATP = a D-hexose 6-phosphate + ADP + H(+) [RHEA:22740]
  D-fructose + ATP = D-fructose 6-phosphate + ADP + H(+) [RHEA:16125]
  D-mannose + ATP = D-mannose 6-phosphate + ADP + H(+) [RHEA:11028]
